Carbohydrate-active enzymes of one genome, by CAZy family (JGI protein ids).
Glycoside Hydrolases (GH) in 334 proteins; GlycosylTransferases (GT) in 76 proteins; Polysaccharide Lyases (PL) in 14 proteins; Carbohydrate Esterases (CE) in 44 proteins; Auxiliary Activitys (AA) in 121 proteins; Carbohydrate-Binding Modules (CBM) in 107 proteins

GH1 (4): 1206464; 649012; 1018874; 1320001
GH2 (5): 1147928; 1084938; 1328822; 807211; 1157395
GH3 (13): 1104332; 1097492; 1209415; 1119692; 1096570; 1157389; 1133171; 265584; 1205889; 1007396; 1092015; 1152676; 463050
GH5 (27): 1224467; 1322082; 420925; 1217424; 1232164; 1234514; 1245020; 1200121; 1160062; 1008019; 1105297; 1088590; 1239708; 1328297; 170506; 152245; 1163873; 1305424; 37601; 567449; 1090119; 1091479; 1156399; 1325784; 86496; 37792; 1090705
GH7 (1): 1243575
GH7+CBM1 (4): 753999; 1235678; 1231887; 1329607
GH9 (1): 1084426
GH10 (1): 1089853
GH10+CBM1 (3): 513946; 1245647; 378491
GH11 (5): 1330942; 1324556; 382713; 1145228; 1033060
GH11+CBM1 (1): 1306973
GH12 (5): 1200428; 1143436; 1093479; 1143440; 1327810
GH13 (4): 1138179; 1144070; 1007137; 1259305
GH13+CBM20 (1): 1140147
GH13+GH133 (1): 790283
GH13+GT5 (1): 1090872
GH15 (1): 1099388
GH15+CBM20 (2): 1068698; 484264
GH16 (34): 1030477; 1086211; 1233321; 1190831; 1017556; 39705; 1102463; 1113724; 1192073; 992907; 372286; 1267092; 286557; 686351; 1240278; 1200296; 1270817; 1049095; 1233567; 1117637; 982161; 1076845; 426946; 1144528; 1242061; 1049986; 1016864; 792141; 1104943; 1080505; 570834; 329857; 1142677; 1180588
GH17 (4): 334975; 1160848; 1239711; 1154461
GH18 (13): 855514; 1203609; 1090993; 1022400; 1023795; 1173271; 740862; 1085787; 1104578; 1094082; 1098262; 1017465; 1240269
GH18+CBM5 (2): 404138; 1202274
GH18+CBM5+CBM5 (1): 1066256
GH20 (6): 1109276; 1188805; 1131566; 840088; 1201787; 1142625
GH23 (1): 68114
GH24 (1): 202194
GH25 (1): 1031065
GH27 (2): 1235356; 1019352
GH28 (8): 421842; 1023101; 88790; 1139762; 783437; 451116; 1106984; 1135545
GH29 (1): 1212685
GH30 (5): 1106896; 1029888; 1030607; 1183247; 1201763
GH31 (6): 116972; 1202484; 1089578; 1094744; 1205922; 1135266
GH32 (1): 1205580
GH35 (11): 1268976; 1204424; 1332450; 1022839; 1102426; 963240; 1059352; 1246089; 1330126; 961167; 1171510
GH37 (2): 1232219; 1137276
GH38 (3): 1241356; 1161755; 1239873
GH39 (3): 1243437; 1230863; 172006
GH43 (3): 1131475; 1190929; 1142352
GH43+CBM35 (2): 1087657; 1074711
GH43+CBMnc (1): 1197085
GH44 (1): 1026563
GH45 (2): 1008084; 1096829
GH47 (12): 656621; 1069839; 1052742; 382836; 1150067; 1151313; 1113465; 1022907; 1015377; 1318753; 1019121; 1191933
GH51 (4): 1193717; 303343; 1031134; 1329068
GH53 (1): 1234911
GH54 (2): 1077977; 368588
GH54+CBM42 (5): 329727; 1237615; 368616; 1330948; 1245646
GH55 (7): 958729; 1160443; 1235404; 1231530; 347360; 1029857; 1244920
GH55+GH18 (1): 235054
GH55+GH76 (1): 1148812
GH62+CBM1 (1): 1052583
GH63 (1): 1089516
GH67 (1): 1144605
GH71 (7): 1158447; 1130690; 1185581; 1037616; 1206089; 1330419; 752077
GH72 (2): 1102864; 1230839
GH72+CBM43 (2): 1160482; 1152746
GH74+CBM1 (1): 1227819
GH75 (1): 807524
GH76 (2): 1104698; 1027787
GH78 (2): 1023703; 849208
GH79 (8): 1326831; 1176375; 1222076; 398734; 1098554; 1059946; 1102491; 1087914
GH81+CBM92 (1): 1071512
GH85 (1): 1148944
GH88 (1): 831094
GH92 (6): 1229861; 1194229; 135996; 1028238; 1127329; 1264983
GH93 (2): 1200099; 1052580
GH95 (1): 1233322
GH105 (2): 1028127; 1227394
GH106 (1): 1106189
GH115 (1): 1127262
GH125 (3): 1135150; 1164163; 1221769
GH128 (11): 213463; 1264496; 1164101; 1084307; 848345; 1114517; 1032160; 1022110; 390363; 1015574; 51950
GH131+CBM1 (1): 414217
GH135 (6): 539670; 1027544; 1026773; 188111; 1233158; 1209658
GH152 (11): 1235067; 760431; 1155984; 375678; 372984; 1244356; 1214029; 50790; 1211056; 1020922; 1151079
GH154 (1): 1208464
GH195 (2): 1121009; 1121001
GHnc (11): 1329820; 1109618; 1200048; 1009867; 1146523; 834341; 1140276; 1322075; 1332213; 320571; 1322079
GT1 (7): 1116647; 1018998; 1005991; 1119224; 1202254; 1007741; 1065479
GT2 (15): 17372; 1234038; 1113317; 1225445; 1010994; 1227973; 1276884; 1128057; 1094319; 1256392; 1205186; 1138791; 1009380; 1013048; 1209740
GT3 (1): 1143966
GT4 (3): 1069615; 1090060; 578948
GT8 (5): 1141005; 1146466; 1211376; 1025795; 1141006
GT15 (6): 1228544; 1016295; 1155593; 1145998; 1195377; 1090806
GT17 (1): 1188348
GT20 (3): 1202114; 1087640; 1089014
GT21 (1): 1199345
GT22 (3): 1178565; 1092431; 1094746
GT24 (1): 272422
GT31 (1): 1188042
GT32 (1): 958555
GT33 (1): 1136616
GT35 (1): 1236266
GT39 (4): 1215508; 1038127; 1274116; 1124936
GT48 (3): 1123938; 728125; 1090683
GT49 (1): 1022642
GT50 (1): 1177557
GT57 (2): 1084755; 1018944
GT58 (1): 499731
GT59 (1): 1087483
GT66 (1): 1043695
GT69 (2): 1109061; 1184657
GT76 (1): 630704
GT90 (3): 1205072; 1203616; 1137940
GTnc (5): 1145362; 1055085; 1323401; 1205139; 1222626
PL4 (2): 1133972; 1173339
PL8 (2): 81162; 570314
PL14 (4): 1121284; 1171372; 593648; 1008536
PL35 (2): 1164750; 1117835
PL38 (4): 1236917; 1224446; 1141192; 1006159
CE1+CBM1 (2): 443581; 1014878
CE4 (18): 689240; 1182439; 1329356; 1246494; 1019516; 373163; 1206346; 1073316; 1224770; 1189527; 1113264; 689106; 1120749; 1114363; 1158043; 1025458; 1287345; 1113064
CE4+CBM13 (1): 1321438
CE5 (3): 1201957; 1114234; 1111820
CE5+CBM1 (2): 1030920; 1256803
CE8 (6): 1148088; 1226313; 1211726; 287705; 1244673; 436379
CE9 (1): 1200404
CE15 (1): 1202545
CE15+CBM1 (1): 430070
CE16 (3): 52251; 1324733; 212311
CEnc (5): 1278533; 1325753; 1026092; 1011444; 819301
AA1 (13): 222723; 1329463; 1201969; 288295; 1237963; 1240424; 1204655; 1326407; 1116197; 1157730; 1014188; 1230450; 1150791
AA2 (2): 1238477; 1008340
AA3 (61): 1331520; 170181; 1097687; 1199494; 1048489; 426819; 1011454; 284448; 1275726; 1076059; 1203079; 1267887; 1208625; 1327566; 1326441; 732625; 1237608; 115571; 1232574; 1182251; 1255497; 1209032; 1053800; 1011456; 1211669; 1230485; 596573; 1203615; 1259740; 1134777; 1149397; 1013180; 1211313; 1237606; 1327455; 1192019; 1231375; 1238360; 1008205; 1193365; 1212868; 1326660; 1019399; 1330199; 1013392; 1201221; 1123093; 1226403; 1321053; 1028095; 1268844; 1020226; 1224587; 1229876; 1030086; 1030946; 1026411; 1189363; 172035; 1275551; 1330198
AA5 (16): 1125459; 1092075; 677623; 1149823; 1225082; 1328435; 1149134; 1097569; 1263383; 1092880; 1237529; 1213447; 1318780; 743405; 143050; 1115102
AA6 (2): 1107935; 1099647
AA7 (9): 592473; 1319893; 1178021; 1066940; 443241; 1228723; 1060443; 1228715; 1272821
AA8+AA3 (1): 551223
AA9 (7): 1054181; 1134662; 1000562; 1136387; 1120182; 137642; 1094630
AA9+CBM1 (4): 782986; 817814; 218708; 330200
AA10 (2): 1087790; 158204
AA14 (2): 103004; 843205
AA16 (1): 1236049
CBM1 (2): 601723; 1152275
CBM1+CE16 (1): 1030704
CBM1+GH10 (2): 1232342; 1019537
CBM1+GH3 (1): 1026088
CBM1+GH5 (5): 1132842; 391931; 391993; 1014596; 442052
CBM1+GH6 (1): 510244
CBM12 (1): 1118902
CBM13 (8): 1331031; 1162568; 1237589; 1157505; 995825; 733260; 1121635; 1060225
CBM13+CBM13 (13): 1028207; 1230162; 1240698; 1110139; 452476; 1070297; 776705; 1142775; 1075332; 1028355; 1155601; 1148349; 1110156
CBM18+CBM18+GH18 (1): 1102814
CBM18+GH16 (1): 1150664
CBM20 (1): 1072981
CBM21 (2): 77955; 595920
CBM35 (1): 1019369
CBM48 (1): 984059
CBM48+GH13 (1): 1204980
CBM50 (2): 1025523; 1229940
CBM50+CBM50 (6): 852521; 981985; 978683; 987485; 299464; 767822
CBM50+CBM50+CBM18+GH18 (1): 1022366
CBM50+CBM50+CBM50 (1): 1217298
CBM52+CBM52 (1): 1102108
CBM67 (1): 1239239
CBM67+CBM67 (13): 1015718; 378938; 233141; 1129912; 1217511; 1135473; 433005; 1156377; 1236247; 233046; 1124212; 1166091; 1236424
CBM67+CBM67+GH78 (1): 230490

The entry described above is Mycena haematopus CBHHK189 v1.0 (Mychae1).